# Protein modification > phosphorylation > protein serine/threonine phosphatase superfamily > PPP Fe-Zn-dependent phosphatase families > PP4-class phosphatase complex > regulatory component PP4R2L

Organism: Carica papaya
Source: MapMan bin assignment (PLAZA 5.0)

Genes assigned to this bin (1):
- Cpa.g.sc39.77

Identifier: 18.4.25.1.3.2
Parent bin: Protein modification > phosphorylation > protein serine/threonine phosphatase superfamily > PPP Fe-Zn-dependent phosphatase families > PP4-class phosphatase complex
